Organism: Amborella trichopoda
Source: PlantRegMap (part 2 of 2)
Method: promoter scan with the factor's binding motif, no further support

Genes with the motif in their promoter, continued:
evm_27.TU.AmTr_v1.0_scaffold00008.67 evm_27.TU.AmTr_v1.0_scaffold00038.121 evm_27.TU.AmTr_v1.0_scaffold00011.11 evm_27.TU.AmTr_v1.0_scaffold00040.272 evm_27.TU.AmTr_v1.0_scaffold00026.35 evm_27.TU.AmTr_v1.0_scaffold00196.3 evm_27.TU.AmTr_v1.0_scaffold00094.1 evm_27.TU.AmTr_v1.0_scaffold00062.234 evm_27.TU.AmTr_v1.0_scaffold00036.157 evm_27.TU.AmTr_v1.0_scaffold00062.13 evm_27.TU.AmTr_v1.0_scaffold00062.210 evm_27.TU.AmTr_v1.0_scaffold00057.85 evm_27.TU.AmTr_v1.0_scaffold00021.181 evm_27.TU.AmTr_v1.0_scaffold00055.8 evm_27.TU.AmTr_v1.0_scaffold00001.493 evm_27.TU.AmTr_v1.0_scaffold00161.30 evm_27.TU.AmTr_v1.0_scaffold00106.131 evm_27.TU.AmTr_v1.0_scaffold00005.38 evm_27.TU.AmTr_v1.0_scaffold00109.50 evm_27.TU.AmTr_v1.0_scaffold00015.73 evm_27.TU.AmTr_v1.0_scaffold00019.265 evm_27.TU.AmTr_v1.0_scaffold00023.208 evm_27.TU.AmTr_v1.0_scaffold00006.84 evm_27.TU.AmTr_v1.0_scaffold00069.28 evm_27.TU.AmTr_v1.0_scaffold00022.70
evm_27.TU.AmTr_v1.0_scaffold00148.28 evm_27.TU.AmTr_v1.0_scaffold00140.31 evm_27.TU.AmTr_v1.0_scaffold00035.1 evm_27.TU.AmTr_v1.0_scaffold00005.45 evm_27.TU.AmTr_v1.0_scaffold00012.78 evm_27.TU.AmTr_v1.0_scaffold00080.22 evm_27.TU.AmTr_v1.0_scaffold00119.91 evm_27.TU.AmTr_v1.0_scaffold00072.111 evm_27.TU.AmTr_v1.0_scaffold00043.92 evm_27.TU.AmTr_v1.0_scaffold00016.21 evm_27.TU.AmTr_v1.0_scaffold00038.13 evm_27.TU.AmTr_v1.0_scaffold00033.260 evm_27.TU.AmTr_v1.0_scaffold00009.402 evm_27.TU.AmTr_v1.0_scaffold00073.9 evm_27.TU.AmTr_v1.0_scaffold00115.13 evm_27.TU.AmTr_v1.0_scaffold00151.33 evm_27.TU.AmTr_v1.0_scaffold00072.56 evm_27.TU.AmTr_v1.0_scaffold00025.272 evm_27.TU.AmTr_v1.0_scaffold00106.35 evm_27.TU.AmTr_v1.0_scaffold00048.69 evm_27.TU.AmTr_v1.0_scaffold00135.55 evm_27.TU.AmTr_v1.0_scaffold00007.112 evm_27.TU.AmTr_v1.0_scaffold00054.39 evm_27.TU.AmTr_v1.0_scaffold00033.29 evm_27.TU.AmTr_v1.0_scaffold00002.560
evm_27.TU.AmTr_v1.0_scaffold00034.103 evm_27.TU.AmTr_v1.0_scaffold00008.178 evm_27.TU.AmTr_v1.0_scaffold00032.226 evm_27.TU.AmTr_v1.0_scaffold00001.44 evm_27.TU.AmTr_v1.0_scaffold00389.2 evm_27.TU.AmTr_v1.0_scaffold00040.38 evm_27.TU.AmTr_v1.0_scaffold00612.1 evm_27.TU.AmTr_v1.0_scaffold00182.13 evm_27.TU.AmTr_v1.0_scaffold00062.48 evm_27.TU.AmTr_v1.0_scaffold00080.3 evm_27.TU.AmTr_v1.0_scaffold00039.93 evm_27.TU.AmTr_v1.0_scaffold00010.247 evm_27.TU.AmTr_v1.0_scaffold00049.173 evm_27.TU.AmTr_v1.0_scaffold00005.154 evm_27.TU.AmTr_v1.0_scaffold00110.31 evm_27.TU.AmTr_v1.0_scaffold00035.11 evm_27.TU.AmTr_v1.0_scaffold00151.1 evm_27.TU.AmTr_v1.0_scaffold00017.266 evm_27.TU.AmTr_v1.0_scaffold00090.98 evm_27.TU.AmTr_v1.0_scaffold00150.19 evm_27.TU.AmTr_v1.0_scaffold00070.56 evm_27.TU.AmTr_v1.0_scaffold00072.68 evm_27.TU.AmTr_v1.0_scaffold00002.600 evm_27.TU.AmTr_v1.0_scaffold00199.9 evm_27.TU.AmTr_v1.0_scaffold00100.38
evm_27.TU.AmTr_v1.0_scaffold00003.376 evm_27.TU.AmTr_v1.0_scaffold00038.93 evm_27.TU.AmTr_v1.0_scaffold00001.389 evm_27.TU.AmTr_v1.0_scaffold00003.288 evm_27.TU.AmTr_v1.0_scaffold00090.38 evm_27.TU.AmTr_v1.0_scaffold00002.37 evm_27.TU.AmTr_v1.0_scaffold00137.30 evm_27.TU.AmTr_v1.0_scaffold00002.197 evm_27.TU.AmTr_v1.0_scaffold00200.17 evm_27.TU.AmTr_v1.0_scaffold00179.5 evm_27.TU.AmTr_v1.0_scaffold00071.145 evm_27.TU.AmTr_v1.0_scaffold00036.5 evm_27.TU.AmTr_v1.0_scaffold00110.116 evm_27.TU.AmTr_v1.0_scaffold00023.67 evm_27.TU.AmTr_v1.0_scaffold00066.114 evm_27.TU.AmTr_v1.0_scaffold00045.231 evm_27.TU.AmTr_v1.0_scaffold00010.248 evm_27.TU.AmTr_v1.0_scaffold00661.1 evm_27.TU.AmTr_v1.0_scaffold00106.40 evm_27.TU.AmTr_v1.0_scaffold00032.212 evm_27.TU.AmTr_v1.0_scaffold00111.25 evm_27.TU.AmTr_v1.0_scaffold00156.24 evm_27.TU.AmTr_v1.0_scaffold00001.308 evm_27.TU.AmTr_v1.0_scaffold00001.233 evm_27.TU.AmTr_v1.0_scaffold00029.426
evm_27.TU.AmTr_v1.0_scaffold00056.31 evm_27.TU.AmTr_v1.0_scaffold00002.290 evm_27.TU.AmTr_v1.0_scaffold00070.78 evm_27.TU.AmTr_v1.0_scaffold00045.58 evm_27.TU.AmTr_v1.0_scaffold00040.66 evm_27.TU.AmTr_v1.0_scaffold00040.67 evm_27.TU.AmTr_v1.0_scaffold00035.30 evm_27.TU.AmTr_v1.0_scaffold00025.341 evm_27.TU.AmTr_v1.0_scaffold00001.399 evm_27.TU.AmTr_v1.0_scaffold00115.2 evm_27.TU.AmTr_v1.0_scaffold00005.212 evm_27.TU.AmTr_v1.0_scaffold00133.37 evm_27.TU.AmTr_v1.0_scaffold00171.13 evm_27.TU.AmTr_v1.0_scaffold00002.227 evm_27.TU.AmTr_v1.0_scaffold00082.7 evm_27.TU.AmTr_v1.0_scaffold00137.36 evm_27.TU.AmTr_v1.0_scaffold00186.21 evm_27.TU.AmTr_v1.0_scaffold00040.107 evm_27.TU.AmTr_v1.0_scaffold00092.143 evm_27.TU.AmTr_v1.0_scaffold00138.14 evm_27.TU.AmTr_v1.0_scaffold00049.26 evm_27.TU.AmTr_v1.0_scaffold00007.48 evm_27.TU.AmTr_v1.0_scaffold00171.9 evm_27.TU.AmTr_v1.0_scaffold00156.18 evm_27.TU.AmTr_v1.0_scaffold00245.3
evm_27.TU.AmTr_v1.0_scaffold00055.102 evm_27.TU.AmTr_v1.0_scaffold00041.18 evm_27.TU.AmTr_v1.0_scaffold00003.349 evm_27.TU.AmTr_v1.0_scaffold03991.1 evm_27.TU.AmTr_v1.0_scaffold00021.38 evm_27.TU.AmTr_v1.0_scaffold00010.275 evm_27.TU.AmTr_v1.0_scaffold00185.21 evm_27.TU.AmTr_v1.0_scaffold00146.65 evm_27.TU.AmTr_v1.0_scaffold00018.158 evm_27.TU.AmTr_v1.0_scaffold00109.1 evm_27.TU.AmTr_v1.0_scaffold00111.101 evm_27.TU.AmTr_v1.0_scaffold00004.42 evm_27.TU.AmTr_v1.0_scaffold00061.2 evm_27.TU.AmTr_v1.0_scaffold00043.1 evm_27.TU.AmTr_v1.0_scaffold00029.232 evm_27.TU.AmTr_v1.0_scaffold00001.193 evm_27.TU.AmTr_v1.0_scaffold00209.1 evm_27.TU.AmTr_v1.0_scaffold00047.8 evm_27.TU.AmTr_v1.0_scaffold00058.94 evm_27.TU.AmTr_v1.0_scaffold00009.85 evm_27.TU.AmTr_v1.0_scaffold00058.104 evm_27.TU.AmTr_v1.0_scaffold00163.22 evm_27.TU.AmTr_v1.0_scaffold00052.40 evm_27.TU.AmTr_v1.0_scaffold00022.344 evm_27.TU.AmTr_v1.0_scaffold00001.538
evm_27.TU.AmTr_v1.0_scaffold00063.41 evm_27.TU.AmTr_v1.0_scaffold00080.90 evm_27.TU.AmTr_v1.0_scaffold00003.261 evm_27.TU.AmTr_v1.0_scaffold00008.183 evm_27.TU.AmTr_v1.0_scaffold00063.40 evm_27.TU.AmTr_v1.0_scaffold00024.339 evm_27.TU.AmTr_v1.0_scaffold00002.409 evm_27.TU.AmTr_v1.0_scaffold00112.33 evm_27.TU.AmTr_v1.0_scaffold00069.219 evm_27.TU.AmTr_v1.0_scaffold00350.1 evm_27.TU.AmTr_v1.0_scaffold00039.41 evm_27.TU.AmTr_v1.0_scaffold00063.29 evm_27.TU.AmTr_v1.0_scaffold00040.196 evm_27.TU.AmTr_v1.0_scaffold00031.46 evm_27.TU.AmTr_v1.0_scaffold00043.51 evm_27.TU.AmTr_v1.0_scaffold00012.6 evm_27.TU.AmTr_v1.0_scaffold00032.34 evm_27.TU.AmTr_v1.0_scaffold00012.277 evm_27.TU.AmTr_v1.0_scaffold00051.26 evm_27.TU.AmTr_v1.0_scaffold00035.57 evm_27.TU.AmTr_v1.0_scaffold00091.25 evm_27.TU.AmTr_v1.0_scaffold00077.91 evm_27.TU.AmTr_v1.0_scaffold00075.62 evm_27.TU.AmTr_v1.0_scaffold00016.367 evm_27.TU.AmTr_v1.0_scaffold00024.354
evm_27.TU.AmTr_v1.0_scaffold00002.390 evm_27.TU.AmTr_v1.0_scaffold00038.64 evm_27.TU.AmTr_v1.0_scaffold00049.8 evm_27.TU.AmTr_v1.0_scaffold00019.104 evm_27.TU.AmTr_v1.0_scaffold00004.249 evm_27.TU.AmTr_v1.0_scaffold00016.179 evm_27.TU.AmTr_v1.0_scaffold00027.141 evm_27.TU.AmTr_v1.0_scaffold00019.438 evm_27.TU.AmTr_v1.0_scaffold00025.46 evm_27.TU.AmTr_v1.0_scaffold00060.72 evm_27.TU.AmTr_v1.0_scaffold00024.131 evm_27.TU.AmTr_v1.0_scaffold00002.286 evm_27.TU.AmTr_v1.0_scaffold00002.185 evm_27.TU.AmTr_v1.0_scaffold00012.127 evm_27.TU.AmTr_v1.0_scaffold00049.207 evm_27.TU.AmTr_v1.0_scaffold00138.17 evm_27.TU.AmTr_v1.0_scaffold00028.68 evm_27.TU.AmTr_v1.0_scaffold00128.8 evm_27.TU.AmTr_v1.0_scaffold00002.418 evm_27.TU.AmTr_v1.0_scaffold00002.671 evm_27.TU.AmTr_v1.0_scaffold00018.6 evm_27.TU.AmTr_v1.0_scaffold00062.195 evm_27.TU.AmTr_v1.0_scaffold00294.2 evm_27.TU.AmTr_v1.0_scaffold00014.2 evm_27.TU.AmTr_v1.0_scaffold00157.7
evm_27.TU.AmTr_v1.0_scaffold00030.5 evm_27.TU.AmTr_v1.0_scaffold00046.21 evm_27.TU.AmTr_v1.0_scaffold00032.248 evm_27.TU.AmTr_v1.0_scaffold00058.234 evm_27.TU.AmTr_v1.0_scaffold00001.525 evm_27.TU.AmTr_v1.0_scaffold00036.122 evm_27.TU.AmTr_v1.0_scaffold00036.181 evm_27.TU.AmTr_v1.0_scaffold00319.2 evm_27.TU.AmTr_v1.0_scaffold00062.240 evm_27.TU.AmTr_v1.0_scaffold00026.105 evm_27.TU.AmTr_v1.0_scaffold00010.35 evm_27.TU.AmTr_v1.0_scaffold00034.9 evm_27.TU.AmTr_v1.0_scaffold00224.3 evm_27.TU.AmTr_v1.0_scaffold00009.428 evm_27.TU.AmTr_v1.0_scaffold00174.19 evm_27.TU.AmTr_v1.0_scaffold00002.273 evm_27.TU.AmTr_v1.0_scaffold00028.56 evm_27.TU.AmTr_v1.0_scaffold00110.84 evm_27.TU.AmTr_v1.0_scaffold00057.154 evm_27.TU.AmTr_v1.0_scaffold00006.102 evm_27.TU.AmTr_v1.0_scaffold00024.91 evm_27.TU.AmTr_v1.0_scaffold00024.321 evm_27.TU.AmTr_v1.0_scaffold00007.150 evm_27.TU.AmTr_v1.0_scaffold00193.15 evm_27.TU.AmTr_v1.0_scaffold00020.20
evm_27.TU.AmTr_v1.0_scaffold00011.152 evm_27.TU.AmTr_v1.0_scaffold00023.51 evm_27.TU.AmTr_v1.0_scaffold00030.158 evm_27.TU.AmTr_v1.0_scaffold00016.52 evm_27.TU.AmTr_v1.0_scaffold00016.30 evm_27.TU.AmTr_v1.0_scaffold00016.226 evm_27.TU.AmTr_v1.0_scaffold00129.92 evm_27.TU.AmTr_v1.0_scaffold00007.392 evm_27.TU.AmTr_v1.0_scaffold00052.120 evm_27.TU.AmTr_v1.0_scaffold00064.20 evm_27.TU.AmTr_v1.0_scaffold00106.92 evm_27.TU.AmTr_v1.0_scaffold00039.134 evm_27.TU.AmTr_v1.0_scaffold00141.33 evm_27.TU.AmTr_v1.0_scaffold00039.117 evm_27.TU.AmTr_v1.0_scaffold00039.116 evm_27.TU.AmTr_v1.0_scaffold00035.45 evm_27.TU.AmTr_v1.0_scaffold00114.4 evm_27.TU.AmTr_v1.0_scaffold00003.195 evm_27.TU.AmTr_v1.0_scaffold00002.289 evm_27.TU.AmTr_v1.0_scaffold00080.5 evm_27.TU.AmTr_v1.0_scaffold00019.338 evm_27.TU.AmTr_v1.0_scaffold00366.2 evm_27.TU.AmTr_v1.0_scaffold00033.62 evm_27.TU.AmTr_v1.0_scaffold00076.4 evm_27.TU.AmTr_v1.0_scaffold00084.16
evm_27.TU.AmTr_v1.0_scaffold00001.439 evm_27.TU.AmTr_v1.0_scaffold00125.4 evm_27.TU.AmTr_v1.0_scaffold00051.101 evm_27.TU.AmTr_v1.0_scaffold00008.209 evm_27.TU.AmTr_v1.0_scaffold00167.27 evm_27.TU.AmTr_v1.0_scaffold00037.91 evm_27.TU.AmTr_v1.0_scaffold00012.173 evm_27.TU.AmTr_v1.0_scaffold00001.437 evm_27.TU.AmTr_v1.0_scaffold00061.21 evm_27.TU.AmTr_v1.0_scaffold00008.52 evm_27.TU.AmTr_v1.0_scaffold00024.102 evm_27.TU.AmTr_v1.0_scaffold00031.65 evm_27.TU.AmTr_v1.0_scaffold00117.7 evm_27.TU.AmTr_v1.0_scaffold00297.1 evm_27.TU.AmTr_v1.0_scaffold00001.240 evm_27.TU.AmTr_v1.0_scaffold00010.105 evm_27.TU.AmTr_v1.0_scaffold00028.112 evm_27.TU.AmTr_v1.0_scaffold00016.181 evm_27.TU.AmTr_v1.0_scaffold00055.3 evm_27.TU.AmTr_v1.0_scaffold00136.30 evm_27.TU.AmTr_v1.0_scaffold00011.220 evm_27.TU.AmTr_v1.0_scaffold00028.144 evm_27.TU.AmTr_v1.0_scaffold00074.114 evm_27.TU.AmTr_v1.0_scaffold00060.129 evm_27.TU.AmTr_v1.0_scaffold00017.153
evm_27.TU.AmTr_v1.0_scaffold00009.275 evm_27.TU.AmTr_v1.0_scaffold00066.71 evm_27.TU.AmTr_v1.0_scaffold00002.274 evm_27.TU.AmTr_v1.0_scaffold00099.69 evm_27.TU.AmTr_v1.0_scaffold00038.56 evm_27.TU.AmTr_v1.0_scaffold00074.24 evm_27.TU.AmTr_v1.0_scaffold00003.344 evm_27.TU.AmTr_v1.0_scaffold00001.556 evm_27.TU.AmTr_v1.0_scaffold00013.120 evm_27.TU.AmTr_v1.0_scaffold00141.22 evm_27.TU.AmTr_v1.0_scaffold00067.88 evm_27.TU.AmTr_v1.0_scaffold00144.24 evm_27.TU.AmTr_v1.0_scaffold00009.120 evm_27.TU.AmTr_v1.0_scaffold00147.52 evm_27.TU.AmTr_v1.0_scaffold00008.96 evm_27.TU.AmTr_v1.0_scaffold00023.241 evm_27.TU.AmTr_v1.0_scaffold00058.164 evm_27.TU.AmTr_v1.0_scaffold00033.116 evm_27.TU.AmTr_v1.0_scaffold00005.204 evm_27.TU.AmTr_v1.0_scaffold00119.97 evm_27.TU.AmTr_v1.0_scaffold00071.218 evm_27.TU.AmTr_v1.0_scaffold01143.1 evm_27.TU.AmTr_v1.0_scaffold00002.509 evm_27.TU.AmTr_v1.0_scaffold00019.246 evm_27.TU.AmTr_v1.0_scaffold00006.17
evm_27.TU.AmTr_v1.0_scaffold02582.1 evm_27.TU.AmTr_v1.0_scaffold00018.177 evm_27.TU.AmTr_v1.0_scaffold00023.244 evm_27.TU.AmTr_v1.0_scaffold00070.116 evm_27.TU.AmTr_v1.0_scaffold00088.65 evm_27.TU.AmTr_v1.0_scaffold00005.88 evm_27.TU.AmTr_v1.0_scaffold00033.221 evm_27.TU.AmTr_v1.0_scaffold00090.26 evm_27.TU.AmTr_v1.0_scaffold00092.27 evm_27.TU.AmTr_v1.0_scaffold00044.65 evm_27.TU.AmTr_v1.0_scaffold00099.145 evm_27.TU.AmTr_v1.0_scaffold00043.6 evm_27.TU.AmTr_v1.0_scaffold00199.3 evm_27.TU.AmTr_v1.0_scaffold00034.95 evm_27.TU.AmTr_v1.0_scaffold00040.29 evm_27.TU.AmTr_v1.0_scaffold00008.207 evm_27.TU.AmTr_v1.0_scaffold00010.163 evm_27.TU.AmTr_v1.0_scaffold00210.3 evm_27.TU.AmTr_v1.0_scaffold00107.20 evm_27.TU.AmTr_v1.0_scaffold00119.8 evm_27.TU.AmTr_v1.0_scaffold00038.16 evm_27.TU.AmTr_v1.0_scaffold00059.160 evm_27.TU.AmTr_v1.0_scaffold00053.156 evm_27.TU.AmTr_v1.0_scaffold00049.130 evm_27.TU.AmTr_v1.0_scaffold00144.38
evm_27.TU.AmTr_v1.0_scaffold00119.83 evm_27.TU.AmTr_v1.0_scaffold00082.13 evm_27.TU.AmTr_v1.0_scaffold00106.98 evm_27.TU.AmTr_v1.0_scaffold00204.5 evm_27.TU.AmTr_v1.0_scaffold00075.8 evm_27.TU.AmTr_v1.0_scaffold00173.8 evm_27.TU.AmTr_v1.0_scaffold00044.130 evm_27.TU.AmTr_v1.0_scaffold00045.37 evm_27.TU.AmTr_v1.0_scaffold00135.27 evm_27.TU.AmTr_v1.0_scaffold00038.149 evm_27.TU.AmTr_v1.0_scaffold00001.438 evm_27.TU.AmTr_v1.0_scaffold00029.28 evm_27.TU.AmTr_v1.0_scaffold00022.366 evm_27.TU.AmTr_v1.0_scaffold00063.48 evm_27.TU.AmTr_v1.0_scaffold00019.78 evm_27.TU.AmTr_v1.0_scaffold00008.198 evm_27.TU.AmTr_v1.0_scaffold00016.78 evm_27.TU.AmTr_v1.0_scaffold00070.27 evm_27.TU.AmTr_v1.0_scaffold00023.101 evm_27.TU.AmTr_v1.0_scaffold00106.134 evm_27.TU.AmTr_v1.0_scaffold00033.73 evm_27.TU.AmTr_v1.0_scaffold00020.122 evm_27.TU.AmTr_v1.0_scaffold00057.56 evm_27.TU.AmTr_v1.0_scaffold00063.93 evm_27.TU.AmTr_v1.0_scaffold00182.24
evm_27.TU.AmTr_v1.0_scaffold00031.33 evm_27.TU.AmTr_v1.0_scaffold00007.273 evm_27.TU.AmTr_v1.0_scaffold00004.221 evm_27.TU.AmTr_v1.0_scaffold00055.119 evm_27.TU.AmTr_v1.0_scaffold00022.115 evm_27.TU.AmTr_v1.0_scaffold00004.244 evm_27.TU.AmTr_v1.0_scaffold00032.90 evm_27.TU.AmTr_v1.0_scaffold00149.30 evm_27.TU.AmTr_v1.0_scaffold00001.283 evm_27.TU.AmTr_v1.0_scaffold00070.136 evm_27.TU.AmTr_v1.0_scaffold00099.37 evm_27.TU.AmTr_v1.0_scaffold00111.21 evm_27.TU.AmTr_v1.0_scaffold00058.40 evm_27.TU.AmTr_v1.0_scaffold04056.1 evm_27.TU.AmTr_v1.0_scaffold00009.36 evm_27.TU.AmTr_v1.0_scaffold00161.6 evm_27.TU.AmTr_v1.0_scaffold00002.253 evm_27.TU.AmTr_v1.0_scaffold00107.45 evm_27.TU.AmTr_v1.0_scaffold00060.155 evm_27.TU.AmTr_v1.0_scaffold00068.41 evm_27.TU.AmTr_v1.0_scaffold00104.9 evm_27.TU.AmTr_v1.0_scaffold00007.258 evm_27.TU.AmTr_v1.0_scaffold00045.23 evm_27.TU.AmTr_v1.0_scaffold00048.11 evm_27.TU.AmTr_v1.0_scaffold00133.32
evm_27.TU.AmTr_v1.0_scaffold00018.108 evm_27.TU.AmTr_v1.0_scaffold00040.295 evm_27.TU.AmTr_v1.0_scaffold00018.135 evm_27.TU.AmTr_v1.0_scaffold00023.113 evm_27.TU.AmTr_v1.0_scaffold00064.36 evm_27.TU.AmTr_v1.0_scaffold00010.549 evm_27.TU.AmTr_v1.0_scaffold00027.66 evm_27.TU.AmTr_v1.0_scaffold00136.27 evm_27.TU.AmTr_v1.0_scaffold00137.53 evm_27.TU.AmTr_v1.0_scaffold00046.82 evm_27.TU.AmTr_v1.0_scaffold00037.12 evm_27.TU.AmTr_v1.0_scaffold00025.235 evm_27.TU.AmTr_v1.0_scaffold00479.1 evm_27.TU.AmTr_v1.0_scaffold00287.1 evm_27.TU.AmTr_v1.0_scaffold00059.228 evm_27.TU.AmTr_v1.0_scaffold00169.25 evm_27.TU.AmTr_v1.0_scaffold00100.59 evm_27.TU.AmTr_v1.0_scaffold00097.34 evm_27.TU.AmTr_v1.0_scaffold00024.238 evm_27.TU.AmTr_v1.0_scaffold00060.85 evm_27.TU.AmTr_v1.0_scaffold00099.52 evm_27.TU.AmTr_v1.0_scaffold00034.16 evm_27.TU.AmTr_v1.0_scaffold00093.20 evm_27.TU.AmTr_v1.0_scaffold00005.87 evm_27.TU.AmTr_v1.0_scaffold00009.205
evm_27.TU.AmTr_v1.0_scaffold00041.9 evm_27.TU.AmTr_v1.0_scaffold00028.83 evm_27.TU.AmTr_v1.0_scaffold00015.105 evm_27.TU.AmTr_v1.0_scaffold00110.32 evm_27.TU.AmTr_v1.0_scaffold00172.11 evm_27.TU.AmTr_v1.0_scaffold00062.2 evm_27.TU.AmTr_v1.0_scaffold00038.53 evm_27.TU.AmTr_v1.0_scaffold00152.35 evm_27.TU.AmTr_v1.0_scaffold00007.246 evm_27.TU.AmTr_v1.0_scaffold00058.105 evm_27.TU.AmTr_v1.0_scaffold00057.171 evm_27.TU.AmTr_v1.0_scaffold00001.131 evm_27.TU.AmTr_v1.0_scaffold00124.24 evm_27.TU.AmTr_v1.0_scaffold00034.30 evm_27.TU.AmTr_v1.0_scaffold00160.8 evm_27.TU.AmTr_v1.0_scaffold00104.47 evm_27.TU.AmTr_v1.0_scaffold00018.146 evm_27.TU.AmTr_v1.0_scaffold00061.60 evm_27.TU.AmTr_v1.0_scaffold00080.87 evm_27.TU.AmTr_v1.0_scaffold00070.39 evm_27.TU.AmTr_v1.0_scaffold00157.37 evm_27.TU.AmTr_v1.0_scaffold00008.22 evm_27.TU.AmTr_v1.0_scaffold00016.364 evm_27.TU.AmTr_v1.0_scaffold00028.135 evm_27.TU.AmTr_v1.0_scaffold00073.52
evm_27.TU.AmTr_v1.0_scaffold00021.103 evm_27.TU.AmTr_v1.0_scaffold00156.44 evm_27.TU.AmTr_v1.0_scaffold00024.196 evm_27.TU.AmTr_v1.0_scaffold00014.125 evm_27.TU.AmTr_v1.0_scaffold00050.60 evm_27.TU.AmTr_v1.0_scaffold00024.170 evm_27.TU.AmTr_v1.0_scaffold00033.237 evm_27.TU.AmTr_v1.0_scaffold00096.84 evm_27.TU.AmTr_v1.0_scaffold00002.493 evm_27.TU.AmTr_v1.0_scaffold00037.58 evm_27.TU.AmTr_v1.0_scaffold00011.16 evm_27.TU.AmTr_v1.0_scaffold00012.85 evm_27.TU.AmTr_v1.0_scaffold00543.2 evm_27.TU.AmTr_v1.0_scaffold00025.141 evm_27.TU.AmTr_v1.0_scaffold00059.211 evm_27.TU.AmTr_v1.0_scaffold00004.201 evm_27.TU.AmTr_v1.0_scaffold00001.478 evm_27.TU.AmTr_v1.0_scaffold00002.230 evm_27.TU.AmTr_v1.0_scaffold00092.137 evm_27.TU.AmTr_v1.0_scaffold00050.84 evm_27.TU.AmTr_v1.0_scaffold00021.13 evm_27.TU.AmTr_v1.0_scaffold00047.181 evm_27.TU.AmTr_v1.0_scaffold00033.216 evm_27.TU.AmTr_v1.0_scaffold00061.84 evm_27.TU.AmTr_v1.0_scaffold00029.129
evm_27.TU.AmTr_v1.0_scaffold00002.261 evm_27.TU.AmTr_v1.0_scaffold00026.32 evm_27.TU.AmTr_v1.0_scaffold00108.28 evm_27.TU.AmTr_v1.0_scaffold00110.57 evm_27.TU.AmTr_v1.0_scaffold00033.125 evm_27.TU.AmTr_v1.0_scaffold00125.2 evm_27.TU.AmTr_v1.0_scaffold00031.103 evm_27.TU.AmTr_v1.0_scaffold00103.71 evm_27.TU.AmTr_v1.0_scaffold00099.155 evm_27.TU.AmTr_v1.0_scaffold00111.73 evm_27.TU.AmTr_v1.0_scaffold00166.40 evm_27.TU.AmTr_v1.0_scaffold00108.15 evm_27.TU.AmTr_v1.0_scaffold00001.285 evm_27.TU.AmTr_v1.0_scaffold00057.126 evm_27.TU.AmTr_v1.0_scaffold00021.168 evm_27.TU.AmTr_v1.0_scaffold00050.38 evm_27.TU.AmTr_v1.0_scaffold00090.80 evm_27.TU.AmTr_v1.0_scaffold00036.67 evm_27.TU.AmTr_v1.0_scaffold00014.116 evm_27.TU.AmTr_v1.0_scaffold00071.90 evm_27.TU.AmTr_v1.0_scaffold00007.82 evm_27.TU.AmTr_v1.0_scaffold00032.201 evm_27.TU.AmTr_v1.0_scaffold00168.27 evm_27.TU.AmTr_v1.0_scaffold00013.211 evm_27.TU.AmTr_v1.0_scaffold00004.82
evm_27.TU.AmTr_v1.0_scaffold00004.240 evm_27.TU.AmTr_v1.0_scaffold00003.133 evm_27.TU.AmTr_v1.0_scaffold00006.44 evm_27.TU.AmTr_v1.0_scaffold00012.88 evm_27.TU.AmTr_v1.0_scaffold00002.561 evm_27.TU.AmTr_v1.0_scaffold00074.45 evm_27.TU.AmTr_v1.0_scaffold00025.55 evm_27.TU.AmTr_v1.0_scaffold00003.259 evm_27.TU.AmTr_v1.0_scaffold00053.12 evm_27.TU.AmTr_v1.0_scaffold00002.548 evm_27.TU.AmTr_v1.0_scaffold00025.11 evm_27.TU.AmTr_v1.0_scaffold00007.372 evm_27.TU.AmTr_v1.0_scaffold00073.16 evm_27.TU.AmTr_v1.0_scaffold00056.132 evm_27.TU.AmTr_v1.0_scaffold00002.410 evm_27.TU.AmTr_v1.0_scaffold00087.49 evm_27.TU.AmTr_v1.0_scaffold05431.1 evm_27.TU.AmTr_v1.0_scaffold00099.135 evm_27.TU.AmTr_v1.0_scaffold00062.120 evm_27.TU.AmTr_v1.0_scaffold00142.74 evm_27.TU.AmTr_v1.0_scaffold00001.564 evm_27.TU.AmTr_v1.0_scaffold00090.94 evm_27.TU.AmTr_v1.0_scaffold00037.39 evm_27.TU.AmTr_v1.0_scaffold00322.2 evm_27.TU.AmTr_v1.0_scaffold00145.12
evm_27.TU.AmTr_v1.0_scaffold00192.3 evm_27.TU.AmTr_v1.0_scaffold00052.115 evm_27.TU.AmTr_v1.0_scaffold00022.275 evm_27.TU.AmTr_v1.0_scaffold00026.72 evm_27.TU.AmTr_v1.0_scaffold00044.40 evm_27.TU.AmTr_v1.0_scaffold00009.426 evm_27.TU.AmTr_v1.0_scaffold00022.367 evm_27.TU.AmTr_v1.0_scaffold00009.203 evm_27.TU.AmTr_v1.0_scaffold00052.1 evm_27.TU.AmTr_v1.0_scaffold00113.27 evm_27.TU.AmTr_v1.0_scaffold00203.4 evm_27.TU.AmTr_v1.0_scaffold00088.14 evm_27.TU.AmTr_v1.0_scaffold00024.344 evm_27.TU.AmTr_v1.0_scaffold00010.297 evm_27.TU.AmTr_v1.0_scaffold00164.13 evm_27.TU.AmTr_v1.0_scaffold00062.96 evm_27.TU.AmTr_v1.0_scaffold00001.274 evm_27.TU.AmTr_v1.0_scaffold00034.100 evm_27.TU.AmTr_v1.0_scaffold00094.22 evm_27.TU.AmTr_v1.0_scaffold00016.362 evm_27.TU.AmTr_v1.0_scaffold00002.149 evm_27.TU.AmTr_v1.0_scaffold00013.239 evm_27.TU.AmTr_v1.0_scaffold00008.138 evm_27.TU.AmTr_v1.0_scaffold00002.8 evm_27.TU.AmTr_v1.0_scaffold00069.206
evm_27.TU.AmTr_v1.0_scaffold00019.461 evm_27.TU.AmTr_v1.0_scaffold00011.172 evm_27.TU.AmTr_v1.0_scaffold00099.124 evm_27.TU.AmTr_v1.0_scaffold00061.35 evm_27.TU.AmTr_v1.0_scaffold00060.99 evm_27.TU.AmTr_v1.0_scaffold00026.123 evm_27.TU.AmTr_v1.0_scaffold00020.28 evm_27.TU.AmTr_v1.0_scaffold00033.77 evm_27.TU.AmTr_v1.0_scaffold00036.83 evm_27.TU.AmTr_v1.0_scaffold00001.109 evm_27.TU.AmTr_v1.0_scaffold03839.1 evm_27.TU.AmTr_v1.0_scaffold00057.160 evm_27.TU.AmTr_v1.0_scaffold00033.138 evm_27.TU.AmTr_v1.0_scaffold00003.443 evm_27.TU.AmTr_v1.0_scaffold00001.413 evm_27.TU.AmTr_v1.0_scaffold00005.80 evm_27.TU.AmTr_v1.0_scaffold00133.22 evm_27.TU.AmTr_v1.0_scaffold00014.89 evm_27.TU.AmTr_v1.0_scaffold00110.1 evm_27.TU.AmTr_v1.0_scaffold00004.115 evm_27.TU.AmTr_v1.0_scaffold00035.8 evm_27.TU.AmTr_v1.0_scaffold00045.321 evm_27.TU.AmTr_v1.0_scaffold00016.219 evm_27.TU.AmTr_v1.0_scaffold00054.66 evm_27.TU.AmTr_v1.0_scaffold00021.165
evm_27.TU.AmTr_v1.0_scaffold00002.189 evm_27.TU.AmTr_v1.0_scaffold00069.87 evm_27.TU.AmTr_v1.0_scaffold00001.112 evm_27.TU.AmTr_v1.0_scaffold00085.52 evm_27.TU.AmTr_v1.0_scaffold00119.23 evm_27.TU.AmTr_v1.0_scaffold00040.104 evm_27.TU.AmTr_v1.0_scaffold00003.171 evm_27.TU.AmTr_v1.0_scaffold00010.288 evm_27.TU.AmTr_v1.0_scaffold00036.30 evm_27.TU.AmTr_v1.0_scaffold00070.50 evm_27.TU.AmTr_v1.0_scaffold00009.27 evm_27.TU.AmTr_v1.0_scaffold00044.184 evm_27.TU.AmTr_v1.0_scaffold00014.128 evm_27.TU.AmTr_v1.0_scaffold00004.190 evm_27.TU.AmTr_v1.0_scaffold00032.213 evm_27.TU.AmTr_v1.0_scaffold00023.119 evm_27.TU.AmTr_v1.0_scaffold00014.103 evm_27.TU.AmTr_v1.0_scaffold00049.65 evm_27.TU.AmTr_v1.0_scaffold00128.18 evm_27.TU.AmTr_v1.0_scaffold00102.76 evm_27.TU.AmTr_v1.0_scaffold00010.151 evm_27.TU.AmTr_v1.0_scaffold00093.54 evm_27.TU.AmTr_v1.0_scaffold00130.73 evm_27.TU.AmTr_v1.0_scaffold00071.169 evm_27.TU.AmTr_v1.0_scaffold00105.20
evm_27.TU.AmTr_v1.0_scaffold00001.313 evm_27.TU.AmTr_v1.0_scaffold00059.182 evm_27.TU.AmTr_v1.0_scaffold00014.62 evm_27.TU.AmTr_v1.0_scaffold00045.54 evm_27.TU.AmTr_v1.0_scaffold00055.67 evm_27.TU.AmTr_v1.0_scaffold00017.270 evm_27.TU.AmTr_v1.0_scaffold00068.115 evm_27.TU.AmTr_v1.0_scaffold00149.61 evm_27.TU.AmTr_v1.0_scaffold00141.21 evm_27.TU.AmTr_v1.0_scaffold00049.145 evm_27.TU.AmTr_v1.0_scaffold00025.40 evm_27.TU.AmTr_v1.0_scaffold00209.4 evm_27.TU.AmTr_v1.0_scaffold00040.10 evm_27.TU.AmTr_v1.0_scaffold00021.39 evm_27.TU.AmTr_v1.0_scaffold00002.137 evm_27.TU.AmTr_v1.0_scaffold00009.367 evm_27.TU.AmTr_v1.0_scaffold00045.21 evm_27.TU.AmTr_v1.0_scaffold00024.275 evm_27.TU.AmTr_v1.0_scaffold00027.98 evm_27.TU.AmTr_v1.0_scaffold00060.91 evm_27.TU.AmTr_v1.0_scaffold00051.67 evm_27.TU.AmTr_v1.0_scaffold00024.199 evm_27.TU.AmTr_v1.0_scaffold00022.292 evm_27.TU.AmTr_v1.0_scaffold00167.9 evm_27.TU.AmTr_v1.0_scaffold00006.39
evm_27.TU.AmTr_v1.0_scaffold00001.201 evm_27.TU.AmTr_v1.0_scaffold00011.177 evm_27.TU.AmTr_v1.0_scaffold00046.1 evm_27.TU.AmTr_v1.0_scaffold00061.224 evm_27.TU.AmTr_v1.0_scaffold00090.12 evm_27.TU.AmTr_v1.0_scaffold00072.11 evm_27.TU.AmTr_v1.0_scaffold00001.372 evm_27.TU.AmTr_v1.0_scaffold00025.252 evm_27.TU.AmTr_v1.0_scaffold00040.256 evm_27.TU.AmTr_v1.0_scaffold00031.40 evm_27.TU.AmTr_v1.0_scaffold00001.218 evm_27.TU.AmTr_v1.0_scaffold00033.188 evm_27.TU.AmTr_v1.0_scaffold00159.24 evm_27.TU.AmTr_v1.0_scaffold00169.9 evm_27.TU.AmTr_v1.0_scaffold00077.231 evm_27.TU.AmTr_v1.0_scaffold00010.182 evm_27.TU.AmTr_v1.0_scaffold00027.147 evm_27.TU.AmTr_v1.0_scaffold00056.156 evm_27.TU.AmTr_v1.0_scaffold00007.215 evm_27.TU.AmTr_v1.0_scaffold00046.26 evm_27.TU.AmTr_v1.0_scaffold00045.139 evm_27.TU.AmTr_v1.0_scaffold00043.47 evm_27.TU.AmTr_v1.0_scaffold00131.4 evm_27.TU.AmTr_v1.0_scaffold00022.269 evm_27.TU.AmTr_v1.0_scaffold00192.2
evm_27.TU.AmTr_v1.0_scaffold00032.167 evm_27.TU.AmTr_v1.0_scaffold00041.10 evm_27.TU.AmTr_v1.0_scaffold00197.4 evm_27.TU.AmTr_v1.0_scaffold00034.15 evm_27.TU.AmTr_v1.0_scaffold00030.102 evm_27.TU.AmTr_v1.0_scaffold00124.19 evm_27.TU.AmTr_v1.0_scaffold00071.33 evm_27.TU.AmTr_v1.0_scaffold00247.3 evm_27.TU.AmTr_v1.0_scaffold00064.61 evm_27.TU.AmTr_v1.0_scaffold00024.12 evm_27.TU.AmTr_v1.0_scaffold00065.118 evm_27.TU.AmTr_v1.0_scaffold00216.6 evm_27.TU.AmTr_v1.0_scaffold00070.43 evm_27.TU.AmTr_v1.0_scaffold00025.41 evm_27.TU.AmTr_v1.0_scaffold00007.50 evm_27.TU.AmTr_v1.0_scaffold00007.153 evm_27.TU.AmTr_v1.0_scaffold00040.153 evm_27.TU.AmTr_v1.0_scaffold00056.158 evm_27.TU.AmTr_v1.0_scaffold00050.17 evm_27.TU.AmTr_v1.0_scaffold00038.1 evm_27.TU.AmTr_v1.0_scaffold00017.261 evm_27.TU.AmTr_v1.0_scaffold00006.30 evm_27.TU.AmTr_v1.0_scaffold00062.212 evm_27.TU.AmTr_v1.0_scaffold00039.47 evm_27.TU.AmTr_v1.0_scaffold00115.7
evm_27.TU.AmTr_v1.0_scaffold00080.51 evm_27.TU.AmTr_v1.0_scaffold00060.78 evm_27.TU.AmTr_v1.0_scaffold00167.25 evm_27.TU.AmTr_v1.0_scaffold00059.39 evm_27.TU.AmTr_v1.0_scaffold00014.70 evm_27.TU.AmTr_v1.0_scaffold00031.34 evm_27.TU.AmTr_v1.0_scaffold00016.45 evm_27.TU.AmTr_v1.0_scaffold00056.137 evm_27.TU.AmTr_v1.0_scaffold00080.43 evm_27.TU.AmTr_v1.0_scaffold00089.10 evm_27.TU.AmTr_v1.0_scaffold00007.319 evm_27.TU.AmTr_v1.0_scaffold00068.164 evm_27.TU.AmTr_v1.0_scaffold00040.61 evm_27.TU.AmTr_v1.0_scaffold00081.54 evm_27.TU.AmTr_v1.0_scaffold00033.217 evm_27.TU.AmTr_v1.0_scaffold00176.14 evm_27.TU.AmTr_v1.0_scaffold00042.20 evm_27.TU.AmTr_v1.0_scaffold00102.74 evm_27.TU.AmTr_v1.0_scaffold00019.266 evm_27.TU.AmTr_v1.0_scaffold00025.410 evm_27.TU.AmTr_v1.0_scaffold00486.2 evm_27.TU.AmTr_v1.0_scaffold00058.236 evm_27.TU.AmTr_v1.0_scaffold00065.205 evm_27.TU.AmTr_v1.0_scaffold00067.158 evm_27.TU.AmTr_v1.0_scaffold00003.99
evm_27.TU.AmTr_v1.0_scaffold00013.226 evm_27.TU.AmTr_v1.0_scaffold00023.86 evm_27.TU.AmTr_v1.0_scaffold00019.233 evm_27.TU.AmTr_v1.0_scaffold00028.95 evm_27.TU.AmTr_v1.0_scaffold00106.46 evm_27.TU.AmTr_v1.0_scaffold00128.4 evm_27.TU.AmTr_v1.0_scaffold00021.242 evm_27.TU.AmTr_v1.0_scaffold04606.1 evm_27.TU.AmTr_v1.0_scaffold00111.5 evm_27.TU.AmTr_v1.0_scaffold00003.335 evm_27.TU.AmTr_v1.0_scaffold00011.214 evm_27.TU.AmTr_v1.0_scaffold00066.42 evm_27.TU.AmTr_v1.0_scaffold00165.11 evm_27.TU.AmTr_v1.0_scaffold00037.48 evm_27.TU.AmTr_v1.0_scaffold00407.1 evm_27.TU.AmTr_v1.0_scaffold00001.244 evm_27.TU.AmTr_v1.0_scaffold00001.188 evm_27.TU.AmTr_v1.0_scaffold00146.25 evm_27.TU.AmTr_v1.0_scaffold00085.49 evm_27.TU.AmTr_v1.0_scaffold00058.58 evm_27.TU.AmTr_v1.0_scaffold00025.59 evm_27.TU.AmTr_v1.0_scaffold00033.208 evm_27.TU.AmTr_v1.0_scaffold00048.9 evm_27.TU.AmTr_v1.0_scaffold00082.6 evm_27.TU.AmTr_v1.0_scaffold00180.29
evm_27.TU.AmTr_v1.0_scaffold00014.31 evm_27.TU.AmTr_v1.0_scaffold00034.7 evm_27.TU.AmTr_v1.0_scaffold00039.108 evm_27.TU.AmTr_v1.0_scaffold00012.236 evm_27.TU.AmTr_v1.0_scaffold00053.15 evm_27.TU.AmTr_v1.0_scaffold00086.66 evm_27.TU.AmTr_v1.0_scaffold00076.70 evm_27.TU.AmTr_v1.0_scaffold00022.278 evm_27.TU.AmTr_v1.0_scaffold00032.156 evm_27.TU.AmTr_v1.0_scaffold00056.232 evm_27.TU.AmTr_v1.0_scaffold00079.70 evm_27.TU.AmTr_v1.0_scaffold00021.174 evm_27.TU.AmTr_v1.0_scaffold00060.92 evm_27.TU.AmTr_v1.0_scaffold00133.10 evm_27.TU.AmTr_v1.0_scaffold00171.15 evm_27.TU.AmTr_v1.0_scaffold00040.113 evm_27.TU.AmTr_v1.0_scaffold00048.135 evm_27.TU.AmTr_v1.0_scaffold00045.301 evm_27.TU.AmTr_v1.0_scaffold00049.215 evm_27.TU.AmTr_v1.0_scaffold00005.252 evm_27.TU.AmTr_v1.0_scaffold00163.9 evm_27.TU.AmTr_v1.0_scaffold00044.106 evm_27.TU.AmTr_v1.0_scaffold00064.89 evm_27.TU.AmTr_v1.0_scaffold00136.62 evm_27.TU.AmTr_v1.0_scaffold00101.9
evm_27.TU.AmTr_v1.0_scaffold00007.155 evm_27.TU.AmTr_v1.0_scaffold00037.66 evm_27.TU.AmTr_v1.0_scaffold00001.278 evm_27.TU.AmTr_v1.0_scaffold00099.162 evm_27.TU.AmTr_v1.0_scaffold00153.10 evm_27.TU.AmTr_v1.0_scaffold00068.16 evm_27.TU.AmTr_v1.0_scaffold00025.167 evm_27.TU.AmTr_v1.0_scaffold00043.38 evm_27.TU.AmTr_v1.0_scaffold00003.331 evm_27.TU.AmTr_v1.0_scaffold00040.302 evm_27.TU.AmTr_v1.0_scaffold00017.113 evm_27.TU.AmTr_v1.0_scaffold00408.1 evm_27.TU.AmTr_v1.0_scaffold00046.83 evm_27.TU.AmTr_v1.0_scaffold00083.52 evm_27.TU.AmTr_v1.0_scaffold00075.48 evm_27.TU.AmTr_v1.0_scaffold00024.335 evm_27.TU.AmTr_v1.0_scaffold00027.45 evm_27.TU.AmTr_v1.0_scaffold00077.69 evm_27.TU.AmTr_v1.0_scaffold00001.367 evm_27.TU.AmTr_v1.0_scaffold00062.221 evm_27.TU.AmTr_v1.0_scaffold00146.47 evm_27.TU.AmTr_v1.0_scaffold00013.273 evm_27.TU.AmTr_v1.0_scaffold00049.132 evm_27.TU.AmTr_v1.0_scaffold00081.14 evm_27.TU.AmTr_v1.0_scaffold00002.95
evm_27.TU.AmTr_v1.0_scaffold00001.203 evm_27.TU.AmTr_v1.0_scaffold00040.12 evm_27.TU.AmTr_v1.0_scaffold00102.64 evm_27.TU.AmTr_v1.0_scaffold00019.391 evm_27.TU.AmTr_v1.0_scaffold01134.1 evm_27.TU.AmTr_v1.0_scaffold00029.443 evm_27.TU.AmTr_v1.0_scaffold00162.29 evm_27.TU.AmTr_v1.0_scaffold00023.65 evm_27.TU.AmTr_v1.0_scaffold00080.92 evm_27.TU.AmTr_v1.0_scaffold00057.180 evm_27.TU.AmTr_v1.0_scaffold00043.11 evm_27.TU.AmTr_v1.0_scaffold00106.36 evm_27.TU.AmTr_v1.0_scaffold00143.11 evm_27.TU.AmTr_v1.0_scaffold00135.17 evm_27.TU.AmTr_v1.0_scaffold00584.1 evm_27.TU.AmTr_v1.0_scaffold00069.203 evm_27.TU.AmTr_v1.0_scaffold00098.37 evm_27.TU.AmTr_v1.0_scaffold00018.12 evm_27.TU.AmTr_v1.0_scaffold00060.27 evm_27.TU.AmTr_v1.0_scaffold00048.12 evm_27.TU.AmTr_v1.0_scaffold03187.1 evm_27.TU.AmTr_v1.0_scaffold00021.30 evm_27.TU.AmTr_v1.0_scaffold00016.366 evm_27.TU.AmTr_v1.0_scaffold00044.75 evm_27.TU.AmTr_v1.0_scaffold00002.158
evm_27.TU.AmTr_v1.0_scaffold00006.103 evm_27.TU.AmTr_v1.0_scaffold00254.6 evm_27.TU.AmTr_v1.0_scaffold00079.65 evm_27.TU.AmTr_v1.0_scaffold00001.211 evm_27.TU.AmTr_v1.0_scaffold00040.243 evm_27.TU.AmTr_v1.0_scaffold00051.66 evm_27.TU.AmTr_v1.0_scaffold03508.1 evm_27.TU.AmTr_v1.0_scaffold00040.33 evm_27.TU.AmTr_v1.0_scaffold00040.169 evm_27.TU.AmTr_v1.0_scaffold00058.112 evm_27.TU.AmTr_v1.0_scaffold00010.249 evm_27.TU.AmTr_v1.0_scaffold02053.1 evm_27.TU.AmTr_v1.0_scaffold00059.65 evm_27.TU.AmTr_v1.0_scaffold00019.439 evm_27.TU.AmTr_v1.0_scaffold00012.249 evm_27.TU.AmTr_v1.0_scaffold00066.26 evm_27.TU.AmTr_v1.0_scaffold00078.204 evm_27.TU.AmTr_v1.0_scaffold00108.23 evm_27.TU.AmTr_v1.0_scaffold00009.52 evm_27.TU.AmTr_v1.0_scaffold00032.244 evm_27.TU.AmTr_v1.0_scaffold00044.208 evm_27.TU.AmTr_v1.0_scaffold00044.225 evm_27.TU.AmTr_v1.0_scaffold00045.334 evm_27.TU.AmTr_v1.0_scaffold00040.228 evm_27.TU.AmTr_v1.0_scaffold00005.133

Regulon: evm_27.TU.AmTr_v1.0_scaffold00097.53 targets
